Polypeptide chain elongation in Nocardiopsis alborubida

Class: Protein biosynthesis. Proteins placed by automatic annotation (unreviewed entries).

Other members. Genes: efp (HGB44_08560, A0A7X6MDE0)
